Ubiquinone and other terpenoid-quinone biosynthesis in Photobacterium phosphoreum
Subsystem of Photobacterium_phosphoreum_MAG_02_testmultiplegenomes (TheMEMOLab/SalmonMicrobialGenomeAtlas_SMGA), a genome-scale metabolic model of Photobacterium phosphoreum. It holds 22 reactions and 15 genes.

reaction | equation | compartment | EC | gene rule | PMID
2OMMBOX: oxidoreductase | 2-Octaprenyl-3-methyl-6-methoxy-1,4-benzoquinone + NADPH + O2 → H2O + NADP+ + 2-Octaprenyl-3-methyl-5-hydroxy-6-methoxy-1,4-benzoquinone | cytosol | - | Photobacterium_phosphoreum_MAG_02__testmultiplegenomes.RAST.CDS.1877 | -
DMQMT2: 3-demethylubiquinone-9 3-o-methyltransferase | S-Adenosyl-L-methionine + 2-Octaprenyl-3-methyl-5-hydroxy-6-methoxy-1,4-benzoquinone ⇌ S-Adenosyl-L-homocysteine + Ubiquinone-8 | cytosol | - | Photobacterium_phosphoreum_MAG_02__testmultiplegenomes.RAST.CDS.471 or Photobacterium_phosphoreum_MAG_02__testmultiplegenomes.RAST.CDS.471 | -
CHRPL: Chorismate pyruvate lyase | chorismate → 4-hydroxybenzoate + Pyruvate | cytosol | 4.1.3.40 | Photobacterium_phosphoreum_MAG_02__testmultiplegenomes.RAST.CDS.702 | -
HBZOPT: Hydroxybenzoate octaprenyltransferase | 4-hydroxybenzoate + all-trans-Octaprenyl diphosphate → 3-Octaprenyl-4-hydroxybenzoate + Diphosphate | cytosol | 2.5.1.39 | Photobacterium_phosphoreum_MAG_02__testmultiplegenomes.RAST.CDS.703 | -
OPHBDC: Octaprenyl-hydroxybenzoate decarboxylase | 3-Octaprenyl-4-hydroxybenzoate + H+ → 2-Octaprenylphenol + CO2 | cytosol | 4.1.1.98 | Photobacterium_phosphoreum_MAG_02__testmultiplegenomes.RAST.CDS.2202 | -
NOPHMO: R04987 | 2-Octaprenylphenol + H+ + NADPH + O2 → 2-Octaprenyl-6-hydroxyphenol + H2O + NADP+ | cytosol | - | Photobacterium_phosphoreum_MAG_02__testmultiplegenomes.RAST.CDS.1193 | -
OHPHM: 2-octaprenyl-6-hydroxyphenol methylase | 2-Octaprenyl-6-hydroxyphenol + S-Adenosyl-L-methionine → 2-Octaprenyl-6-methoxyphenol + S-Adenosyl-L-homocysteine + H+ | cytosol | 2.1.1.222 | Photobacterium_phosphoreum_MAG_02__testmultiplegenomes.RAST.CDS.471 or Photobacterium_phosphoreum_MAG_02__testmultiplegenomes.RAST.CDS.471 | -
OMPHHX3: 2-octaprenyl-6-methoxyphenol hydroxylase (anaerobic) | 2-Octaprenyl-6-methoxyphenol + 2 ATP + 3 H2O + NAD+ → 2-Octaprenyl-6-methoxy-1,4-benzoquinol + 2 ADP + 3 H+ + NADH + 2 phosphate | cytosol | - | - | -
OMBZLM: 2-Octaprenyl-6-methoxy-benzoquinol methylase | 2-Octaprenyl-6-methoxy-1,4-benzoquinol + S-Adenosyl-L-methionine → 2-Octaprenyl-3-methyl-6-methoxy- 1,4-benzoquinol + S-Adenosyl-L-homocysteine + H+ | cytosol | 2.1.1.201 | Photobacterium_phosphoreum_MAG_02__testmultiplegenomes.RAST.CDS.2893 | -
OMMBLHX3: 2-Octaprenyl-3-methyl-6-methoxy-1,4-benzoquinol hydroxylase (anaerobic) | 2-Octaprenyl-3-methyl-6-methoxy- 1,4-benzoquinol + 2 ATP + 3 H2O + NAD+ → 2-Octaprenyl-3-methyl-5-hydroxy-6-methoxy-1,4-benzoquinol + 2 ADP + 3 H+ + NADH + 2 phosphate | cytosol | - | - | -
DMQMT: 3-Dimethylubiquinonol 3-methyltransferase | 2-Octaprenyl-3-methyl-5-hydroxy-6-methoxy-1,4-benzoquinol + S-Adenosyl-L-methionine → S-Adenosyl-L-homocysteine + H+ + Ubiquinol-8 | cytosol | 2.1.1.64 | Photobacterium_phosphoreum_MAG_02__testmultiplegenomes.RAST.CDS.471 | -
R04989: rxn03396 | 2-Octaprenyl-6-methoxyphenol + NADPH + O2 → 2-Octaprenyl-6-methoxy-1,4-benzoquinone + H2O + H+ + NADP+ | cytosol | - | Photobacterium_phosphoreum_MAG_02__testmultiplegenomes.RAST.CDS.1192 | -
OPHHX3: 2-Octaprenylphenol hydroxylase (anaerobic) | 2-Octaprenylphenol + 2 ATP + 3 H2O + NAD+ → 2-Octaprenyl-6-hydroxyphenol + 2 ADP + 3 H+ + NADH + 2 phosphate | cytosol | - | - | -
ICHORS: isochorismate synthase | chorismate ⇌ Isochorismate | cytosol | 5.4.4.2 | Photobacterium_phosphoreum_MAG_02__testmultiplegenomes.RAST.CDS.1779 or Photobacterium_phosphoreum_MAG_02__testmultiplegenomes.RAST.CDS.1779 | -
SEPHCHS: 2-succinyl-5-enolpyruvyl-6-hydroxy-3-cyclohexene-1-carboxylic-acid synthase | 2-Oxoglutarate + H+ + Isochorismate → 2-Succinyl-5-enolpyruvyl-6-hydroxy-3-cyclohexene-1-carboxylate + CO2 | cytosol | - | Photobacterium_phosphoreum_MAG_02__testmultiplegenomes.RAST.CDS.1778 | -
SHCHCS3: 2-succinyl-6-hydroxy-2,4-cyclohexadiene-1-carboxylate synthase | 2-Succinyl-5-enolpyruvyl-6-hydroxy-3-cyclohexene-1-carboxylate → 2-Succinyl-6-hydroxy-2,4-cyclohexadiene-1-carboxylate + Pyruvate | cytosol | 4.2.99.20 | Photobacterium_phosphoreum_MAG_02__testmultiplegenomes.RAST.CDS.1777 | -
SUCBZS: O-succinylbenzoate-CoA synthase | 2-Succinyl-6-hydroxy-2,4-cyclohexadiene-1-carboxylate → H2O + o-Succinylbenzoate | cytosol | 4.2.1.113 | Photobacterium_phosphoreum_MAG_02__testmultiplegenomes.RAST.CDS.1776 | -
SUCBZL: o-succinylbenzoate-CoA ligase | ATP + CoA + o-Succinylbenzoate → AMP + Diphosphate + O-Succinylbenzoyl-CoA | cytosol | 6.2.1.26 | Photobacterium_phosphoreum_MAG_02__testmultiplegenomes.RAST.CDS.1775 | -
DHNAS: 1,4-dihydroxy-2-naphthoyl-CoA synthase | H+ + O-Succinylbenzoyl-CoA → 1,4-Dihydroxy-2-naphthoyl-CoA + H2O | cytosol | - | Photobacterium_phosphoreum_MAG_02__testmultiplegenomes.RAST.CDS.2610 | -
NPHS: naphthoate synthase | O-Succinylbenzoyl-CoA → CoA + 1,4-Dihydroxy-2-naphthoate | cytosol | 4.1.3.36 | Photobacterium_phosphoreum_MAG_02__testmultiplegenomes.RAST.CDS.2610 | -
DHNAOT4: 1,4-dihydroxy-2-naphthoate octaprenyltransferase | 1,4-Dihydroxy-2-naphthoate + H+ + all-trans-Octaprenyl diphosphate → 2-Demethylmenaquinol 8 + CO2 + Diphosphate | cytosol | 2.5.1.74 | Photobacterium_phosphoreum_MAG_02__testmultiplegenomes.RAST.CDS.789 | -
AMMQLT8: S-adenosylmethione:2-demthylmenaquinole methyltransferase (menaquinone 8) | 2-Demethylmenaquinol 8 + S-Adenosyl-L-methionine → S-Adenosyl-L-homocysteine + H+ + Menaquinol 8 | cytosol | 2.1.1.163 | Photobacterium_phosphoreum_MAG_02__testmultiplegenomes.RAST.CDS.2893 | -